A KEGG organism pathway
Organism: Halalkaliarchaeum desulfuricum (Prokaryotes > Archaea > Methanobacteriota > Halalkaliarchaeum)
Projected from a reference pathway through KEGG orthologs, so not all of it need apply to this organism.

Genes:
- ligA (AArcSl_3059): DNA ligase (NAD+) [K01972; EC 6.5.1.2]
- dnaG (AArcSl_3256): DNA primase [K02316; EC 2.7.7.101]
- AArcSl_1092: DNA polymerase I [K02319; EC 2.7.7.7]
- polD2 (AArcSl_1768): DNA polymerase II large subunit [K02322; EC 2.7.7.7]
- hys2 (AArcSl_0003): DNA polymerase II small subunit [K02323; EC 2.7.7.7]
- priS (AArcSl_0941): DNA primase small subunit [K02683; EC 2.7.7.102]
- rnhA (AArcSl_0071): ribonuclease HI [K03469; EC 3.1.26.4]
- rnhB (AArcSl_1950): ribonuclease HII [K03470; EC 3.1.26.4]
- rad2 (AArcSl_2279): flap endonuclease-1 [K04799; EC 3.1.-.-]
- rfcS (AArcSl_1330): replication factor C small subunit [K04801]
- rfcS2 (AArcSl_1556): replication factor C small subunit [K04801]
- pcnA (AArcSl_3277): proliferating cell nuclear antigen [K04802]

Name of this pathway: DNA replication - Halalkaliarchaeum desulfuricum
KEGG pathway hdf03030
Class: Genetic Information Processing > Replication and repair
